Pathway: Mismatch repair - Streptomyces mirabilis
KEGG pathway smib03430
Organism: Streptomyces mirabilis (Prokaryotes > Bacteria > Actinomycetota > Streptomyces)
Derived from the reference map by orthology, which does not show that the pathway is active here.
Class: Genetic Information Processing > Replication and repair

DNA mismatch repair (MMR) is a highly conserved biological pathway that plays a key role in maintaining genomic stability. MMR corrects DNA mismatches generated during DNA replication, thereby preventing mutations from becoming permanent in dividing cells. MMR also suppresses homologous recombination and was recently shown to play a role in DNA damage signaling. Defects in MMR are associated with genome-wide instability, predisposition to certain types of cancer including HNPCC, resistance to certain chemotherapeutic agents, and abnormalities in meiosis and sterility in mammalian systems. The Escherichia coli MMR pathway has been extensively studied and is well characterized. In E. coli, the mismatch-activated MutS-MutL-ATP complex licenses MutH to incise the nearest unmethylated GATC sequence. UvrD and an exonuclease generate a gap. This gap is filled by pol III and DNA ligase. The GATC sites are then methylated by Dam. Several human MMR proteins have been identified based on their homology to E. coli MMR proteins. These include human homologs of MutS and MutL. Although E. coli MutS and MutL proteins are homodimers, human MutS and MutL homologs are heterodimers. The role of hemimethylated dGATC sites as a signal for strand discrimination is not conserved from E. coli to human. Human MMR is presumed to be nick-directed in vivo, and is thought to discriminate daughter and template strands using a strand-specific nick.

Genes:
- SMIR_07015: 3'-5' exonuclease [K02342; EC 2.7.7.7]
- ligA (SMIR_10125): NAD-dependent DNA ligase LigA [K01972; EC 6.5.1.2]
- SMIR_11825: ATP-dependent DNA helicase UvrD2 [K03657; EC 5.6.2.4]
- SMIR_11845: ATP-dependent helicase [K03657; EC 5.6.2.4]
- SMIR_12415: exodeoxyribonuclease VII large subunit [K03601; EC 3.1.11.6]
- SMIR_12420: exodeoxyribonuclease VII small subunit [K03602; EC 3.1.11.6]
- dnaN (SMIR_13355): DNA polymerase III subunit beta [K02338; EC 2.7.7.7]
- pcrA (SMIR_14025): DNA helicase PcrA [K03657; EC 5.6.2.4]
- SMIR_16375: DNA polymerase III subunit delta' [K02341; EC 2.7.7.7]
- dnaN (SMIR_18565): DNA polymerase III subunit beta [K02338; EC 2.7.7.7]
- SMIR_18710: single-stranded DNA-binding protein [K03111]
- SMIR_19470: DNA polymerase III subunit gamma and tau [K02343; EC 2.7.7.7]
- SMIR_24755: single-stranded DNA-binding protein [K03111]
- holA (SMIR_25645): DNA polymerase III subunit delta [K02340; EC 2.7.7.7]
- dnaE (SMIR_28645): DNA polymerase III subunit alpha [K02337; EC 2.7.7.7]
- SMIR_30195: DEDDh family exonuclease [K02342; EC 2.7.7.7]
- ligA (SMIR_34925): NAD-dependent DNA ligase LigA [K01972; EC 6.5.1.2]
- dnaE (SMIR_36850): DNA polymerase III subunit alpha [K02337; EC 2.7.7.7]
- ligA (SMIR_41660): NAD-dependent DNA ligase LigA [K01972; EC 6.5.1.2]
